NAD(+) biosynthesis in Exiguobacterium oxidotolerans

Class: Cofactor biosynthesis. Proteins placed by automatic annotation (unreviewed entries).

Sub-pathway: iminoaspartate from L-aspartate (oxidase route)
Step 1 of 1: L-aspartate oxidase (EC 1.4.3.16). Genes: EXIGUO9Y_270278 (A0A653IBD7)
  L-aspartate + O2 = iminosuccinate + H2O2 [RHEA:25876]

Sub-pathway: nicotinate D-ribonucleotide from nicotinate
Step 1 of 1: nicotinate phosphoribosyltransferase (EC 6.3.4.21). Genes: pncB (EXIGUO9Y_10050, A0A653I282)
  5-phospho-alpha-D-ribose 1-diphosphate + nicotinate + ATP + H2O = nicotinate beta-D-ribonucleotide + ADP + phosphate + diphosphate [RHEA:36163]

Sub-pathway: quinolinate from L-kynurenine
Step 2 of 3: kynureninase (EC 3.7.1.3). Genes: kynU (EXIGUO9Y_380125, A0A653IGF4)
  L-kynurenine + H2O = anthranilate + L-alanine + H(+) [RHEA:16813]
  3-hydroxy-L-kynurenine + H2O = 3-hydroxyanthranilate + L-alanine + H(+) [RHEA:25143]

Sub-pathway: quinolinate from iminoaspartate
Step 1 of 1: quinolinate synthase (EC 2.5.1.72). Genes: nadA (EXIGUO9Y_270280, A0A653IB62)
  iminosuccinate + dihydroxyacetone phosphate = quinolinate + phosphate + 2 H2O + H(+) [RHEA:25888]

Sub-pathway: nicotinate D-ribonucleotide from quinolinate
Step 1 of 1: nicotinate-nucleotide diphosphorylase (carboxylating) (EC 2.4.2.19). Genes: nadC (EXIGUO9Y_270279, A0A653IB94)
  nicotinate beta-D-ribonucleotide + CO2 + diphosphate = quinolinate + 5-phospho-alpha-D-ribose 1-diphosphate + 2 H(+) [RHEA:12733]

Sub-pathway: deamido-NAD(+) from nicotinate D-ribonucleotide
Step 1 of 1: nicotinate-nucleotide adenylyltransferase (EC 2.7.7.18). Genes: nadD (EXIGUO9Y_360372, A0A653IG19)
  nicotinate beta-D-ribonucleotide + ATP + H(+) = deamido-NAD(+) + diphosphate [RHEA:22860]

Sub-pathway: NAD(+) from deamido-NAD(+) (ammonia route)
Step 1 of 1: NAD(+) synthase (EC 6.3.1.5). Genes: nadE (EXIGUO9Y_290034, A0A653ICV4)
  deamido-NAD(+) + NH4(+) + ATP = AMP + diphosphate + NAD(+) + H(+) [RHEA:21188]
